One subsystem of 16bestgem Nannochloropsis gaditana, a genome-scale metabolic model of Microchloropsis gaditana: 3 reactions and 10 genes.

1. ferrochelatase
   protoheme + 2 H+ ⇌ protoporphyrin IX + Fe2+  (cytosol)
   Genes: (Naga_100010g10) or (Naga_100007g36) or (Naga_101579g1) or (Naga_100003g152)

2. uroporphyrinogen decarboxylase
   uroporphyrinogen-III + 4 H+ → coproporphyrinogen III + 4 CO2  (cytosol)
   Genes: (Naga_100017g11) or (Naga_100096g24) or (Naga_100003g83)

3. Coproporphyrinogen:oxygen oxidoreductase(decarboxylating)
   coproporphyrinogen III + dioxygen + 2 H+ → protoporphyrinogen IX + 2 CO2 + 2 H2O  (cytosol)
   Genes: (Naga_100665g2 and Naga_100344g2) or (Naga_102067g1) or (Naga_100665g2) or (Naga_100344g2)

Subsystem: heme b biosynthesis V (aerobic)